MapMan bin: Protein modification > lipidation > glycophosphatidylinositol (GPI) anchor addition
Species: Quercus lobata
Database: MapMan bin assignment (PLAZA 5.0)
Identifier: 18.3.4
Parent bin: Protein modification > lipidation
Child terms with annotated genes: Protein modification > lipidation > glycophosphatidylinositol (GPI) anchor addition > GPI pre-assembly (22); Protein modification > lipidation > glycophosphatidylinositol (GPI) anchor addition > GPI transamidase complex (12)

Protein modification > lipidation > glycophosphatidylinositol (GPI) anchor addition > GPI pre-assembly (22):
QL02p015033 QL01p010377 QL06p000087 LOC115983735 LOC115965474 QL07p004892 QL03p068630 LOC115970833 LOC115976715 LOC115993914 QL01p004062 QL02p091623 QL02p091680 QL07p005099 LOC115959692 QL01p004762 QL05p030092 QL02p088183 QL02p015100 LOC115977067 LOC115977345 QL11p052661

Protein modification > lipidation > glycophosphatidylinositol (GPI) anchor addition > GPI transamidase complex (12):
QL05p022419, LOC115971824, QL09p053462, LOC115960481, QL02p097148, LOC115981937, LOC115959584, LOC115960456, LOC115958829, QL09p053457, QL09p048654, LOC115976591
